MapMan bin: Solute transport > primary active transport > V-type ATPase complex > peripheral V1 subcomplex > subunit H
Species: Cenchrus purpureus
Database: MapMan bin assignment (PLAZA 5.0)
Identifier: 24.1.1.2.8
Parent bin: Solute transport > primary active transport > V-type ATPase complex > peripheral V1 subcomplex

Genes assigned to this bin (4):
GWHGAORA006695, GWHGAORA006696, GWHGAORA006706, GWHGAORA049075
